Organism: Spirodela polyrhiza
Source: MapMan bin assignment (MapMan store resource 545)

Genes assigned to this bin (1):
- spipo9g0068300

MapMan bin: RNA biosynthesis > RNA polymerase II-dependent transcription > transcription co-activation > MEDIATOR complex > regulatory kinase module > component CycC
Identifier: 15.3.4.4.4.4
Parent bin: RNA biosynthesis > RNA polymerase II-dependent transcription > transcription co-activation > MEDIATOR complex > regulatory kinase module
